Retinol metabolism - Myotis lucifugus (little brown bat)
KEGG pathway mlf00830
Organism: Myotis lucifugus (little brown bat) (Eukaryotes > Animals > Mammals > Chiroptera)
Genes are placed on KEGG's reference pathway by orthology. The organism may not use every step.
Class: Metabolism > Metabolism of cofactors and vitamins

[Reactions]
  beta-Carotene => Retinal. beta-Carotene + Oxygen <=> 2 Retinal (R00032, EC 1.13.11.63). Catalysed by beta-carotene 15,15'-dioxygenase: BCO1 (102421551).
  Retinal => Retinoate. Retinal + NAD+ + H2O <=> Retinoate + NADH + H+ (R02123, EC 1.2.1.36). Catalysed by retinal dehydrogenase: ALDH1A1 (102419279), ALDH1A3 (102427395), ALDH1A2 (102431439).
  Retinoate => all-trans-Retinoyl-beta-glucuronide. Retinoate + UDP-glucuronate <=> all-trans-Retinoyl-beta-glucuronide + UDP (R02902, EC 2.4.1.17). Catalysed by glucuronosyltransferase: 102423273, 102440452, 102440644, 102440960, 102441268, 102441782, 102441787, 102442302, 102442620, 111823445, 111828057.
  Retinoate => all-trans-18-Hydroxyretinoic acid. Retinoate + [Reduced NADPH---hemoprotein reductase] + Oxygen <=> all-trans-18-Hydroxyretinoic acid + [Oxidized NADPH---hemoprotein reductase] + H2O (R08390, EC 1.14.14.1, 1.14.14.-). Catalysed by cytochrome P450 family 1 subfamily A1: 102437172; cytochrome P450 family 2 subfamily A: 102424871, 102433823; cytochrome P450 family 2 subfamily B: 102434131, 102434449; cytochrome P450 family 2 subfamily C: 102425332, 102439008, 102439973; cytochrome P450 family 3 subfamily A: 102432141, 102432464, 111827801; long-chain fatty acid omega-monooxygenase: 102442952; cytochrome P450 family 26 subfamily A: 102418022; cytochrome P450 family 26 subfamily B: 102418060; cytochrome P450 family 26 subfamily C: 102418347.
  Retinoate => all-trans-5,6-Epoxyretinoic acid. Retinoate + NADPH + H+ + Oxygen <=> all-trans-5,6-Epoxyretinoic acid + NADP+ + H2O (R08391, EC 1.14.14.1). Catalysed by cytochrome P450 family 2 subfamily A: 102424871, 102433823; cytochrome P450 family 2 subfamily B: 102434131, 102434449; cytochrome P450 family 2 subfamily S1: 102434760; cytochrome P450 family 3 subfamily A: 102432141, 102432464, 111827801.
  Retinoate => all-trans-4-Hydroxyretinoic acid. Retinoate + [Reduced NADPH---hemoprotein reductase] + Oxygen <=> all-trans-4-Hydroxyretinoic acid + [Oxidized NADPH---hemoprotein reductase] + H2O (R08392, EC 1.14.14.1, 1.14.14.-). Catalysed by cytochrome P450 family 1 subfamily A1: 102437172; cytochrome P450 family 1 subfamily A2: 102437484; cytochrome P450 family 2 subfamily A: 102424871, 102433823; cytochrome P450 family 2 subfamily B: 102434131, 102434449; cytochrome P450 family 2 subfamily C: 102425332, 102439008, 102439973; cytochrome P450 family 2 subfamily S1: 102434760; cytochrome P450 family 3 subfamily A: 102432141, 102432464, 111827801; cytochrome P450 family 26 subfamily A: 102418022; cytochrome P450 family 26 subfamily B: 102418060; cytochrome P450 family 26 subfamily C: 102418347.
  Retinal => Retinoate. Retinal + Oxygen + H2O <=> Retinoate + Hydrogen peroxide (R02125, EC 1.2.3.1). Catalysed by aldehyde oxidase: 102432042, 102432361, AOX1 (102434556).
  11-cis-Retinal <=> 11-cis-Retinol. 11-cis-Retinol + NAD+ <=> 11-cis-Retinal + NADH + H+ (R03048, EC 1.1.1.315, 1.1.1.-). Catalysed by 11-cis-retinol dehydrogenase / 3alpha-hydroxysteroid dehydrogenase: RDH5 (102418468); retinol dehydrogenase 10: RDH10 (102436436).
  11-cis-Retinol => 11-cis-Retinyl palmitate. Palmitoyl-CoA + 11-cis-Retinol <=> CoA + 11-cis-Retinyl palmitate (R08381, EC 2.3.1.76). Catalysed by diacylglycerol O-acyltransferase 1: DGAT1 (102424179).
  11-cis-Retinol => 11-cis-Retinyl palmitate. Palmitoylphosphatidylcholine + 11-cis-Retinol <=> 11-cis-Retinyl palmitate + 2-Acyl-sn-glycero-3-phosphocholine (R08389, EC 2.3.1.135). Catalysed by phosphatidylcholine-retinol O-acyltransferase: LRAT (102427893).
  11-cis-Retinal <=> 11-cis-Retinol. 11-cis-Retinol + NADP+ <=> 11-cis-Retinal + NADPH + H+ (R08380, EC 1.1.1.-). Catalysed by retinol dehydrogenase 10: RDH10; retinol dehydrogenase 11: RDH11 (102431160).
  9-cis-Retinol <=> 9-cis-Retinal. 9-cis-Retinol + NAD+ <=> 9-cis-Retinal + NADH + H+ (R08382, EC 1.1.1.315). Catalysed by 11-cis-retinol dehydrogenase / 3alpha-hydroxysteroid dehydrogenase: RDH5.
  9-cis-Retinal => 9-cis-Retinoic acid. 9-cis-Retinal + Oxygen + H2O <=> 9-cis-Retinoic acid + Hydrogen peroxide (R08384, EC 1.2.3.1). Catalysed by aldehyde oxidase: 102432042, 102432361, AOX1.
  9-cis-Retinal => 9-cis-Retinoic acid. 9-cis-Retinal + NAD+ + H2O <=> 9-cis-Retinoic acid + NADH + H+ (R08385, EC 1.2.1.36). Catalysed by retinal dehydrogenase: ALDH1A1, ALDH1A3, ALDH1A2.
  9-cis-Retinol <=> 9-cis-Retinal. 9-cis-Retinol + NADP+ <=> 9-cis-Retinal + NADPH + H+ (R08383, EC 1.1.1.-). Catalysed by dehydrogenase/reductase SDR family member 4: 102431416; retinol dehydrogenase 11: RDH11; retinol dehydrogenase 12: RDH12 (102431476).
  Retinol <=> Retinal. Retinol + NAD+ <=> Retinal + NADH + H+ (R02124, EC 1.1.1.1, 1.1.1.105). Catalysed by S-(hydroxymethyl)glutathione dehydrogenase / alcohol dehydrogenase: 102430550; retinol dehydrogenase / 3alpha-hydroxysteroid dehydrogenase: DHRS9 (102438053); alcohol dehydrogenase 1/7: ADH7 (102428732), 102429328, 102434954, 102439638; alcohol dehydrogenase 6: 102429627; alcohol dehydrogenase 4: 102429939, 102430244; all-trans-retinol dehydrogenase (NAD+): SDR16C5 (102432383); dehydrogenase/reductase SDR family member 7C: DHRS7C (102435050).
  Retinol => Retinyl ester. Acyl-CoA + Retinol <=> CoA + Retinyl ester (R02366, EC 2.3.1.76). Catalysed by diacylglycerol O-acyltransferase 1: DGAT1; diacylglycerol O-acyltransferase 2-like protein 4: AWAT2 (102435686).
  Retinyl ester => Retinol. Retinyl palmitate + H2O <=> Retinol + Hexadecanoic acid (R02368, EC 3.1.1.-). Catalysed by patatin-like phospholipase domain-containing protein 4: PNPLA4 (102439858).
  Retinol <=> Retinyl palmitate. Palmitoyl-CoA + Retinol <=> CoA + Retinyl palmitate (R02367, EC 2.3.1.76). Catalysed by diacylglycerol O-acyltransferase 1: DGAT1; diacylglycerol O-acyltransferase 2-like protein 4: AWAT2.
  Retinol => all-trans-13,14-Dihydroretinol. all-trans-13,14-Dihydroretinol + Acceptor <=> Retinol + Reduced acceptor (R07163, EC 1.3.99.23). Catalysed by all-trans-retinol 13,14-reductase: RETSAT (102441868).
  Retinol <=> Retinal. Retinol + NADP+ <=> Retinal + NADPH + H+ (R08379, EC 1.1.1.300, 1.1.1.-). Catalysed by short-chain dehydrogenase/reductase 3: DHRS3 (102417911); dehydrogenase/reductase SDR family member 4: 102431416; retinol dehydrogenase 8: RDH8 (102442110); retinol dehydrogenase 10: RDH10; retinol dehydrogenase 11: RDH11; retinol dehydrogenase 12: RDH12; retinol dehydrogenase 13: RDH13 (102440665).
  Retinol => Retinyl ester. Phosphatidylcholine + Retinol <=> 2-Acyl-sn-glycero-3-phosphocholine + Retinyl ester (R08387, EC 2.3.1.135). Catalysed by phosphatidylcholine-retinol O-acyltransferase: LRAT.
  Retinyl ester => 11-cis-Retinol. Retinyl ester + H2O <=> 11-cis-Retinol + Fatty acid (R08388, EC 3.1.1.64). Catalysed by retinoid isomerohydrolase / lutein isomerase: RPE65 (102428728).
